Pathway: Lipoic acid metabolism - Vescimonas coprocola
KEGG pathway vcop00785
Organism: Vescimonas coprocola (Prokaryotes > Bacteria > Clostridia > Vescimonas)
Derived from the reference map by orthology, which does not show that the pathway is active here.
Class: Metabolism > Metabolism of cofactors and vitamins

[Glycine cleavage system (module M00621, partly present)]
1) Glycine + Lipoylprotein <=> [Protein]-S8-aminomethyldihydrolipoyllysine + CO2 (R03425, EC 1.4.4.2). Catalysed by glycine cleavage system P protein (glycine dehydrogenase) subunit 1: gcvP1 (MM50RIKEN_23510); glycine cleavage system P protein (glycine dehydrogenase) subunit 2: gcvPB (MM50RIKEN_23500).
2) [Protein]-S8-aminomethyldihydrolipoyllysine + Tetrahydrofolate <=> Dihydrolipoylprotein + 5,10-Methylenetetrahydrofolate + Ammonia. Reaction R04125. No gene is listed for this step.
3) Dihydrolipoylprotein <=> Lipoylprotein. Dihydrolipoylprotein + NAD+ <=> Lipoylprotein + NADH + H+ (R03815, EC 1.8.1.4). Catalysed by dihydrolipoyl dehydrogenase: lpdA (MM50RIKEN_23480).
4) From the substrate of step 2: Glycine + Tetrahydrofolate => Ammonia + 5,10-Methylenetetrahydrofolate. Glycine + Tetrahydrofolate + NAD+ <=> 5,10-Methylenetetrahydrofolate + Ammonia + CO2 + NADH + H+ (R01221, EC 1.4.1.27). Catalysed by glycine cleavage system P protein (glycine dehydrogenase) subunit 1: gcvP1; glycine cleavage system P protein (glycine dehydrogenase) subunit 2: gcvPB; dihydrolipoyl dehydrogenase: lpdA; glycine cleavage system H protein: MM50RIKEN_23520.

[Further reactions]
* Enzyme N6-(dihydrolipoyl)lysine <=> Enzyme N6-(lipoyl)lysine. Enzyme N6-(dihydrolipoyl)lysine + NAD+ <=> Enzyme N6-(lipoyl)lysine + NADH + H+ (R07618, EC 1.8.1.4). Catalysed by dihydrolipoyl dehydrogenase: lpdA.
* (R)-Lipoate => Lipoyl-AMP. ATP + (R)-Lipoate <=> Diphosphate + Lipoyl-AMP (R07770, EC 6.3.1.20). Catalysed by lipoate---protein ligase: MM50RIKEN_23490.
* Octanoic acid => [Lipoyl-carrier protein E2]-N6-octanoyl-L-lysine. ATP + Octanoic acid + Lipoyl-carrier protein E2 <=> [Lipoyl-carrier protein E2]-N6-octanoyl-L-lysine + AMP + Diphosphate (R12429, EC 6.3.1.20). Catalysed by lipoate---protein ligase: MM50RIKEN_23490.
* (R)-Lipoate => Lipoylprotein. ATP + (R)-Lipoate + Glycine cleavage system H <=> Lipoylprotein + AMP + Diphosphate (R12433, EC 6.3.1.20). Catalysed by lipoate---protein ligase: MM50RIKEN_23490.
* Dihydrolipoate => Dihydrolipoyl-AMP. ATP + Dihydrolipoate <=> Dihydrolipoyl-AMP + Diphosphate (R12434). Catalysed by lipoate---protein ligase: MM50RIKEN_23490.
* (R)-Lipoate => Enzyme N6-(lipoyl)lysine. ATP + (R)-Lipoate + Lipoyl-carrier protein E2 <=> Enzyme N6-(lipoyl)lysine + AMP + Diphosphate (R12449, EC 6.3.1.20). Catalysed by lipoate---protein ligase: MM50RIKEN_23490.

[Modules complete in this genome]
* Pyruvate oxidation, pyruvate => acetyl-CoA (M00307)
